Clusters of the STRING functional association network
Organism: Ustilaginoidea virens

AMP-binding enzyme, and Indole alkaloid biosynthesis: UV8b_8243, UV8b_7269, UV8b_7058, UV8b_6416, UV8b_5799, UV8b_6701, UV8b_6233, UV8b_4284, UV8b_5056, UV8b_4038, UV8b_3418, UV8b_1197, UV8b_1491, UV8b_1551
AMP-binding enzyme: UV8b_8243, UV8b_7269, UV8b_7058, UV8b_5799, UV8b_6701, UV8b_1197, UV8b_1491
Mixed, incl. Choline catabolism, and ANK repeat: UV8b_7626, UV8b_6940, UV8b_6506, UV8b_6860, UV8b_5719, UV8b_7291, UV8b_7119, UV8b_4289, UV8b_3456, UV8b_2670, UV8b_2671, UV8b_1998, UV8b_2909, UV8b_3419, UV8b_617, UV8b_3014, UV8b_1298, UV8b_1074, UV8b_2669, UV8b_1299, UV8b_1488, UV8b_630, UV8b_1072
Male sterility protein, and Cytochrome P450: UV8b_4656, UV8b_7052, UV8b_4657, UV8b_4209, UV8b_3374
Mixed, incl. Phosphopantetheine binding, and Male sterility protein: UV8b_7094, UV8b_7095, UV8b_7136, UV8b_4646, UV8b_6254, UV8b_5320, UV8b_5090, UV8b_5591, UV8b_3283, UV8b_3833, UV8b_3693, UV8b_1490, UV8b_2345, UV8b_805
Mixed, incl. Choline catabolism, and Aldehyde dehydrogenase domain: UV8b_7626, UV8b_6940, UV8b_6506, UV8b_5719, UV8b_7291, UV8b_7119, UV8b_3456, UV8b_2670, UV8b_2671, UV8b_3419, UV8b_3014, UV8b_1074, UV8b_2669, UV8b_1488, UV8b_630, UV8b_1072
Mixed, incl. Penicillin and cephalosporin biosynthesis, and Frag1/DRAM/Sfk1 family: UV8b_7136, UV8b_5320, UV8b_5090, UV8b_5591, UV8b_3283, UV8b_1490, UV8b_805
Mixed, incl. Glucose-methanol-choline oxidoreductase, and Fungal specific transcription factor domain: UV8b_7626, UV8b_6940, UV8b_7119, UV8b_2670, UV8b_2671, UV8b_3419
Fatty acid synthase activity, and Lipoate metabolic process: UV8b_7949, UV8b_7454, UV8b_6955, UV8b_6226, UV8b_8272, UV8b_5463, UV8b_3249, UV8b_3250, UV8b_2090, UV8b_573, UV8b_1451, UV8b_2086
Fatty acid metabolism, and Acyl transferase domain: UV8b_7454, UV8b_6955, UV8b_8272, UV8b_5463, UV8b_573
Mixed, incl. Mediator complex, and Cytochrome P450 - arranged by substrate type: UV8b_6396, UV8b_6631, UV8b_8246, UV8b_7712, UV8b_7732, UV8b_6901, UV8b_7051, UV8b_5458, UV8b_4791, UV8b_5952, UV8b_6338, UV8b_5515, UV8b_4087, UV8b_5022, UV8b_5844, UV8b_4892, UV8b_3187, UV8b_4848, UV8b_4123, UV8b_3243, UV8b_4163, MED17, UV8b_4027, UV8b_4849, UV8b_3895, UV8b_3146, UV8b_3896, UV8b_3838, UV8b_2897, UV8b_3678, UV8b_2823, UV8b_2838, UV8b_953, UV8b_1500, UV8b_2279, UV8b_3044, UV8b_2285, UV8b_1626, UV8b_1512, UV8b_1220, UV8b_1100, UV8b_1105, UV8b_610, UV8b_78, UV8b_1012, UV8b_429
Mediator complex, and Cytochrome P450 - arranged by substrate type: UV8b_6396, UV8b_6631, UV8b_8246, UV8b_7712, UV8b_7732, UV8b_6901, UV8b_5458, UV8b_4791, UV8b_6338, UV8b_5515, UV8b_4087, UV8b_5022, UV8b_5844, UV8b_4892, UV8b_3187, UV8b_4848, UV8b_4123, UV8b_3243, MED17, UV8b_4027, UV8b_4849, UV8b_3895, UV8b_3146, UV8b_3896, UV8b_3838, UV8b_2897, UV8b_3678, UV8b_2823, UV8b_2838, UV8b_953, UV8b_1500, UV8b_2279, UV8b_3044, UV8b_2285, UV8b_1626, UV8b_1512, UV8b_1220, UV8b_1100, UV8b_1105, UV8b_1012, UV8b_429
Mixed, incl. Mediator complex, and Cytochrome P450 - arranged by substrate type: UV8b_6396, UV8b_6631, UV8b_7712, UV8b_7732, UV8b_5458, UV8b_4791, UV8b_6338, UV8b_4087, UV8b_5022, UV8b_5844, UV8b_4892, UV8b_3187, UV8b_4848, UV8b_4123, UV8b_3243, MED17, UV8b_4027, UV8b_4849, UV8b_3146, UV8b_3838, UV8b_2897, UV8b_3678, UV8b_2823, UV8b_2838, UV8b_953, UV8b_1500, UV8b_2279, UV8b_3044, UV8b_2285, UV8b_1626, UV8b_1512, UV8b_1220, UV8b_1100, UV8b_1105, UV8b_1012, UV8b_429
Mixed, incl. Mediator complex, and Cytochrome P450: UV8b_7712, UV8b_7732, UV8b_5458, UV8b_4791, UV8b_4087, UV8b_5022, UV8b_3187, UV8b_4848, UV8b_4123, UV8b_3243, MED17, UV8b_4027, UV8b_4849, UV8b_3838, UV8b_2897, UV8b_3678, UV8b_2823, UV8b_2838, UV8b_953, UV8b_1500, UV8b_2279, UV8b_3044, UV8b_2285, UV8b_1626, UV8b_1512, UV8b_1220, UV8b_1100, UV8b_1012, UV8b_429
Mixed, incl. Mediator complex, and AMP-binding enzyme C-terminal domain: UV8b_7712, UV8b_7732, UV8b_5458, UV8b_4791, UV8b_3187, UV8b_4848, UV8b_4123, UV8b_3243, MED17, UV8b_4027, UV8b_4849, UV8b_2897, UV8b_3678, UV8b_2823, UV8b_2838, UV8b_953, UV8b_1500, UV8b_2279, UV8b_2285, UV8b_1626, UV8b_1512, UV8b_1220, UV8b_1100, UV8b_429
Mixed, incl. Mediator complex, and AMP-binding enzyme, C-terminal domain: UV8b_7732, UV8b_4791, UV8b_3187, UV8b_4848, MED17, UV8b_4027, UV8b_4849, UV8b_2897, UV8b_3678, UV8b_2823, UV8b_2838, UV8b_953, UV8b_1500, UV8b_2279, UV8b_2285, UV8b_1220, UV8b_429
Mediator complex, and AMP-binding enzyme, C-terminal domain: UV8b_4791, UV8b_3187, UV8b_4848, MED17, UV8b_4027, UV8b_2897, UV8b_3678, UV8b_2838, UV8b_1500, UV8b_2279, UV8b_1220
Mediator complex: UV8b_3187, MED17, UV8b_4027, UV8b_2838, UV8b_1500, UV8b_2279
This enzyme belongs to the family of hydrolases, specifically those acting on carboxylic ester bonds. The systematic name of this enzyme class is cutin hydrolase. Aerial plant organs are protected by a cuticle composed of an insoluble polymeric ..., and Cyclase activity: UV8b_7527, UV8b_8131, UV8b_7791, UV8b_4390, UV8b_3689
Fatty acid elongation, and Response to ethanol: UV8b_6090, UV8b_7736, UV8b_7737, UV8b_5834, UV8b_6568, UV8b_4901, UV8b_3781, UV8b_3782, UV8b_4694, UV8b_2826, UV8b_3947, UV8b_3614, UV8b_2078, UV8b_2637, UV8b_1784, UV8b_172, UV8b_1285
Fatty acid elongation: UV8b_6090, UV8b_7736, UV8b_7737, UV8b_5834, UV8b_6568, UV8b_4901, UV8b_4694, UV8b_2826, UV8b_3947, UV8b_3614, UV8b_2078, UV8b_2637
Fatty acid elongation, and Response to ethanol: UV8b_6090, UV8b_7736, UV8b_7737, UV8b_4901, UV8b_3947, UV8b_3614, UV8b_2637
Mixed, incl. Steroid biosynthetic process, and Biosynthesis of various secondary metabolites - part 2: UV8b_7774, UV8b_7378, UV8b_8264, UV8b_8174, UV8b_6217, UV8b_7781, UV8b_7782, UV8b_7705, UV8b_6001, UV8b_7061, UV8b_5649, UV8b_6199, UV8b_6409, UV8b_6444, UV8b_4891, UV8b_5494, UV8b_4482, UV8b_6445, UV8b_5924, UV8b_4648, UV8b_5672, UV8b_3386, UV8b_4326, UV8b_2926, UV8b_5318, UV8b_3962, UV8b_4854, UV8b_4219, UV8b_3948, UV8b_3151, UV8b_2481, UV8b_4650, UV8b_2842, UV8b_2287, UV8b_3438, UV8b_3220, UV8b_3047, UV8b_1619, UV8b_1162, UV8b_3048, UV8b_858, UV8b_3600, UV8b_3645, UV8b_602, UV8b_822, UV8b_2100, UV8b_316, UV8b_2915, UV8b_406, UV8b_2300, UV8b_773, UV8b_67, UV8b_866, UV8b_542, UV8b_545, UV8b_1161, UV8b_173, UV8b_405
Choline catabolism, and ANK repeat: UV8b_6506, UV8b_5719, UV8b_3456, UV8b_2669, UV8b_630
Mixed, incl. Steroid biosynthetic process, and Methyltransferase domain: UV8b_7378, UV8b_8264, UV8b_8174, UV8b_6217, UV8b_7705, UV8b_6001, UV8b_7061, UV8b_5649, UV8b_6409, UV8b_4891, UV8b_5494, UV8b_5924, UV8b_5672, UV8b_3386, UV8b_2926, UV8b_3962, UV8b_4854, UV8b_4219, UV8b_3948, UV8b_3151, UV8b_2481, UV8b_2842, UV8b_2287, UV8b_3438, UV8b_3220, UV8b_3047, UV8b_1619, UV8b_1162, UV8b_3048, UV8b_858, UV8b_3600, UV8b_602, UV8b_822, UV8b_2100, UV8b_316, UV8b_2915, UV8b_406, UV8b_773, UV8b_67, UV8b_866, UV8b_542, UV8b_1161, UV8b_173, UV8b_405
Steroid biosynthetic process, and Cytochrome P450 - arranged by substrate type: UV8b_7378, UV8b_8264, UV8b_8174, UV8b_6217, UV8b_7705, UV8b_6001, UV8b_7061, UV8b_5649, UV8b_4891, UV8b_5494, UV8b_5924, UV8b_5672, UV8b_3386, UV8b_2926, UV8b_3962, UV8b_4854, UV8b_4219, UV8b_3948, UV8b_3151, UV8b_2481, UV8b_2842, UV8b_2287, UV8b_3438, UV8b_3220, UV8b_1619, UV8b_1162, UV8b_858, UV8b_3600, UV8b_602, UV8b_2100, UV8b_316, UV8b_2915, UV8b_406, UV8b_773, UV8b_67, UV8b_866, UV8b_542, UV8b_1161, UV8b_405
Steroid biosynthetic process, and Cytochrome P450 - arranged by substrate type: UV8b_8264, UV8b_8174, UV8b_6217, UV8b_7705, UV8b_6001, UV8b_7061, UV8b_5649, UV8b_5494, UV8b_5924, UV8b_5672, UV8b_3386, UV8b_2926, UV8b_3962, UV8b_4854, UV8b_3948, UV8b_3151, UV8b_2481, UV8b_2842, UV8b_2287, UV8b_3438, UV8b_3220, UV8b_1619, UV8b_1162, UV8b_858, UV8b_602, UV8b_2100, UV8b_316, UV8b_2915, UV8b_406, UV8b_67, UV8b_866, UV8b_542, UV8b_1161, UV8b_405
Steroid biosynthetic process, and Endogenous sterols: UV8b_8264, UV8b_8174, UV8b_6217, UV8b_7705, UV8b_6001, UV8b_7061, UV8b_5649, UV8b_5494, UV8b_5924, UV8b_5672, UV8b_2926, UV8b_3962, UV8b_4854, UV8b_3948, UV8b_3151, UV8b_2287, UV8b_3438, UV8b_3220, UV8b_1162, UV8b_858, UV8b_602, UV8b_316, UV8b_406, UV8b_67, UV8b_866, UV8b_542, UV8b_1161, UV8b_405
Steroid biosynthetic process: UV8b_8264, UV8b_8174, UV8b_6217, UV8b_6001, UV8b_7061, UV8b_5649, UV8b_5494, UV8b_5924, UV8b_5672, UV8b_2926, UV8b_3962, UV8b_3948, UV8b_3151, UV8b_2287, UV8b_3438, UV8b_3220, UV8b_1162, UV8b_858, UV8b_602, UV8b_316, UV8b_67, UV8b_542, UV8b_1161
Secondary alcohol biosynthetic process, and Endogenous sterols: UV8b_8264, UV8b_8174, UV8b_6217, UV8b_6001, UV8b_7061, UV8b_5494, UV8b_5672, UV8b_2926, UV8b_3948, UV8b_2287, UV8b_3438, UV8b_3220, UV8b_1162, UV8b_858, UV8b_602, UV8b_316, UV8b_542, UV8b_1161
Ergosterol biosynthetic process, and Endogenous sterols: UV8b_8264, UV8b_8174, UV8b_6001, UV8b_7061, UV8b_5672, UV8b_2926, UV8b_3948, UV8b_2287, UV8b_1162, UV8b_858, UV8b_602, UV8b_316
Cholesterol biosynthesis: UV8b_5672, UV8b_2287, UV8b_1162, UV8b_858, UV8b_316
Biosynthesis of various secondary metabolites - part 2, and Linoleic acid (LA) metabolism: UV8b_7781, UV8b_7782, UV8b_6444, UV8b_4482, UV8b_6445, UV8b_4648, UV8b_4326, UV8b_4650
Mixed, incl. Fructose metabolism, and SUMOylation of transcription cofactors: UV8b_8405, UV8b_8311, UV8b_8144, UV8b_8068, UV8b_7170, UV8b_6797, UV8b_7441, UV8b_7800, UV8b_5971, UV8b_6666, UV8b_5554, UV8b_7076, UV8b_6228, UV8b_6662, UV8b_6569, UV8b_6229, UV8b_4353, UV8b_4373, UV8b_4926, UV8b_5670, UV8b_4112, UV8b_4917, UV8b_4592, UV8b_5536, UV8b_3759, UV8b_2252, UV8b_3092, UV8b_3132, UV8b_1828, UV8b_2592, UV8b_3454, UV8b_2454, UV8b_176, UV8b_2110, UV8b_2790, UV8b_1915, UV8b_1401, UV8b_2490, UV8b_754, UV8b_1638, UV8b_715, UV8b_234, UV8b_359, UV8b_716
Fructose metabolism, and SUMOylation of transcription cofactors: UV8b_8405, UV8b_8311, UV8b_8144, UV8b_8068, UV8b_7170, UV8b_5971, UV8b_6666, UV8b_5554, UV8b_7076, UV8b_6228, UV8b_6662, UV8b_6569, UV8b_6229, UV8b_4353, UV8b_4373, UV8b_4926, UV8b_5670, UV8b_4112, UV8b_4592, UV8b_5536, UV8b_3759, UV8b_2252, UV8b_3092, UV8b_1828, UV8b_2592, UV8b_3454, UV8b_2454, UV8b_176, UV8b_2110, UV8b_2790, UV8b_1915, UV8b_1401, UV8b_2490, UV8b_754, UV8b_1638, UV8b_715, UV8b_359, UV8b_716
Fructose metabolism, and SUMOylation of transcription cofactors: UV8b_8405, UV8b_7170, UV8b_5971, UV8b_6666, UV8b_7076, UV8b_6228, UV8b_6662, UV8b_6569, UV8b_6229, UV8b_4373, UV8b_4926, UV8b_5670, UV8b_4112, UV8b_4592, UV8b_5536, UV8b_3759, UV8b_2252, UV8b_3092, UV8b_1828, UV8b_2592, UV8b_3454, UV8b_176, UV8b_2110, UV8b_2790, UV8b_1401, UV8b_2490, UV8b_754, UV8b_1638, UV8b_715, UV8b_359, UV8b_716
SUMOylation of transcription cofactors, and Ethanol oxidation: UV8b_5971, UV8b_7076, UV8b_6662, UV8b_4373, UV8b_4926, UV8b_5670, UV8b_4112, UV8b_5536, UV8b_3759, UV8b_3092, UV8b_3454, UV8b_2110, UV8b_2790, UV8b_2490, UV8b_1638, UV8b_359
Zinc-binding dehydrogenase, and Pyruvate decarboxylase activity: UV8b_7076, UV8b_6662, UV8b_4373, UV8b_4926, UV8b_4112, UV8b_5536, UV8b_3092, UV8b_3454, UV8b_2790, UV8b_2490
Pyruvate decarboxylase activity, and Alcohol dehydrogenase (NAD+) activity: UV8b_6662, UV8b_4926, UV8b_4112, UV8b_5536, UV8b_2490
Mixed, incl. The DIL domain has no known function., and Cholestenol delta-isomerase activity: UV8b_4289, UV8b_2909, UV8b_617, UV8b_1298, UV8b_1299
